A KEGG organism pathway
Organism: Acetobacter tropicalis (Prokaryotes > Bacteria > Alphaproteobacteria > Acetobacter)
Genes are placed on KEGG's reference pathway by orthology. The organism may not use every step.

Genes
CIW82_17295: isocitrate dehydrogenase (NADP(+)) [K00031; EC 1.1.1.42]
CIW82_07525: catalase HPII [K03781; EC 1.11.1.6]
CIW82_09165: superoxide dismutase [K04565; EC 1.15.1.1]
CIW82_16560: superoxide dismutase [K04564; EC 1.15.1.1]

This pathway is Peroxisome - Acetobacter tropicalis.
KEGG pathway ato04146
Class: Cellular Processes > Transport and catabolism
